Glutathione metabolism - Empedobacter haloabium
KEGG pathway ehb00480
Organism: Empedobacter haloabium (Prokaryotes > Bacteria > Betaproteobacteria > unclassified Telluria group)
Derived from the reference map by orthology, which does not show that the pathway is active here.
Class: Metabolism > Metabolism of other amino acids

Glutathione biosynthesis, glutamate => glutathione (module M00118, complete in this genome):
(1) L-Glutamate => gamma-L-Glutamyl-L-cysteine. ATP + L-Glutamate + L-Cysteine <=> ADP + Orthophosphate + gamma-L-Glutamyl-L-cysteine (R00894, EC 6.3.2.2). Catalysed by glutamate---cysteine ligase: gshA (E7V67_003095), gshA (E7V67_027835); glutamate---cysteine ligase / carboxylate-amine ligase: E7V67_016650.
(2) gamma-L-Glutamyl-L-cysteine => Glutathione. ATP + gamma-L-Glutamyl-L-cysteine + Glycine <=> ADP + Orthophosphate + Glutathione (R00497, EC 6.3.2.3). Catalysed by glutathione synthase: gshB (E7V67_003100).

Further reactions:
* 5-Oxoproline => L-Glutamate. ATP + 5-Oxoproline + 2 H2O <=> ADP + Orthophosphate + L-Glutamate (R00251, EC 3.5.2.9). Catalysed by 5-oxoprolinase (ATP-hydrolysing): E7V67_013645.
* Glutathione => Glutathione disulfide. Hydrogen peroxide + 2 Glutathione <=> Glutathione disulfide + 2 H2O (R00274, EC 1.11.1.9). Catalysed by glutathione peroxidase: E7V67_000525, E7V67_003760, E7V67_027570.
* Glutathione => Cys-Gly + L-Glutamate. Glutathione + H2O <=> Cys-Gly + L-Glutamate (R00494, EC 3.4.19.13). Catalysed by gamma-glutamyltranspeptidase / glutathione hydrolase: ggt (E7V67_004005), ggt (E7V67_006715).
* Cys-Gly => Glycine + L-Cysteine. Cys-Gly + H2O <=> L-Cysteine + Glycine (R00899, EC 3.4.11.1, 3.4.11.2). Catalysed by leucyl aminopeptidase: E7V67_007150; aminopeptidase N: pepN (E7V67_021805), pepN (E7V67_023430).
* Glutathione + L-Amino acid => (5-L-Glutamyl)-L-amino acid + Cys-Gly. Glutathione + L-Amino acid <=> Cys-Gly + (5-L-Glutamyl)-L-amino acid (R01262, EC 2.3.2.2). Catalysed by gamma-glutamyltranspeptidase / glutathione hydrolase: ggt.
* RX + Glutathione => R-S-Glutathione. RX + Glutathione <=> Halide + R-S-Glutathione (R03522, EC 2.5.1.18). Catalysed by glutathione S-transferase: E7V67_000345, E7V67_000645, yfcF (E7V67_008255), E7V67_016730, E7V67_018080, E7V67_019430, E7V67_024885, E7V67_026630, E7V67_027130, E7V67_000595.
* R-S-Glutathione => R-S-Cysteinylglycine + L-Glutamate. R-S-Glutathione + H2O <=> R-S-Cysteinylglycine + L-Glutamate (R03916, EC 2.3.2.2). Catalysed by gamma-glutamyltranspeptidase / glutathione hydrolase: ggt.
* R-S-Cysteinylglycine => S-Substituted L-cysteine + Glycine. R-S-Cysteinylglycine + H2O <=> S-Substituted L-cysteine + Glycine (R04951, EC 3.4.11.1, 3.4.11.2). Catalysed by leucyl aminopeptidase: E7V67_007150; aminopeptidase N: pepN.
* Glutathione <=> Cys-Gly + 5-Oxoproline (R11861, EC 4.3.2.7). Catalysed by glutathione-specific gamma-glutamylcyclotransferase: E7V67_018645.
* Glutathione => Glutathione disulfide. 2 Glutathione + ROOH <=> Glutathione disulfide + H2O + ROH (R12578, EC 1.11.1.27). Catalysed by glutaredoxin/glutathione-dependent peroxiredoxin: E7V67_004185.
* NADP+ => NADPH. Isocitrate + NADP+ <=> 2-Oxoglutarate + CO2 + NADPH + H+ (R00267, EC 1.1.1.42). Catalysed by isocitrate dehydrogenase: E7V67_007020, icd (E7V67_007030).
* NADP+ => NADPH. beta-D-Glucose 6-phosphate + NADP+ <=> D-Glucono-1,5-lactone 6-phosphate + NADPH + H+ (R02736, EC 1.1.1.363, 1.1.1.49). Catalysed by glucose-6-phosphate 1-dehydrogenase: zwf (E7V67_010120), zwf (E7V67_020280).
* Putrescine => Spermidine. S-Adenosylmethioninamine + Putrescine <=> 5'-Methylthioadenosine + Spermidine (R01920, EC 2.5.1.16). Catalysed by spermidine synthase: E7V67_008850, E7V67_027460.
* Cadaverine => Aminopropylcadaverine. S-Adenosylmethioninamine + Cadaverine <=> 5'-Methylthioadenosine + Aminopropylcadaverine (R08359, EC 2.5.1.16). Catalysed by spermidine synthase: E7V67_008850, E7V67_027460.

Compounds on the reference map, across all species:
NADPH; NADP+; Acetyl-CoA; L-Glutamate; Glycine; Glutathione; Ascorbate; L-Ornithine; L-Cysteine; Glutathione disulfide; Putrescine; L-Amino acid; Spermidine; gamma-L-Glutamyl-L-cysteine; Spermine; RX; Cys-Gly; Cadaverine; 5-Oxoproline; Trypanothione; R-S-Glutathione; Trypanothione disulfide; Bis-gamma-glutamylcystine; (5-L-Glutamyl)-L-amino acid; Dehydroascorbate; S-Substituted L-cysteine; S-Substituted N-acetyl-L-cysteine; R-S-Cysteinylglycine; Glutathionylspermidine; Glutathionylspermine; Bis(glutathionyl)spermine; Bis(glutathionyl)spermine disulfide; Aminopropylcadaverine; Glutathionylaminopropylcadaverine; Homotrypanothione; Homotrypanothione disulfide; Tryparedoxin; Tryparedoxin disulfide

Modules complete in this genome:
* Glutathione biosynthesis, glutamate => glutathione (M00118)

Related pathways:
* Arginine biosynthesis; Alanine, aspartate and glutamate metabolism; Cysteine and methionine metabolism; Taurine and hypotaurine metabolism; Cyanoamino acid metabolism
